# RNA polymerase - Clostridium diolis
KEGG pathway cdy03020
Organism: Clostridium diolis (Prokaryotes > Bacteria > Clostridia > Clostridium)
Genes are placed on KEGG's reference pathway by orthology. The organism may not use every step.
Class: Genetic Information Processing > Transcription

Genes:
* F3K33_01065: DNA-directed RNA polymerase subunit alpha [K03040; EC 2.7.7.6]
* rpoB (F3K33_00885): DNA-directed RNA polymerase subunit beta [K03043; EC 2.7.7.6]
* rpoC (F3K33_00890): DNA-directed RNA polymerase subunit beta' [K03046; EC 2.7.7.6]
* F3K33_06160: DNA-directed RNA polymerase subunit omega [K03060; EC 2.7.7.6]
